Siroheme biosynthesis in Henriciella mobilis

Class: Porphyrin-containing compound metabolism. Proteins placed by automatic annotation (unreviewed entries).

Sub-pathway: sirohydrochlorin from precorrin-2
Step 1 of 1: precorrin-2 dehydrogenase (EC 1.3.1.76). Genes: cobA (D1223_14870, A0A399R8L1)
  precorrin-2 + NAD(+) = sirohydrochlorin + NADH + 2 H(+) [RHEA:15613]
